Carbohydrate-active enzymes of one genome, by CAZy family (locus or protein name [GenBank protein]).
Glycoside Hydrolases (GH) in 54 proteins; GlycosylTransferases (GT) in 47 proteins; Carbohydrate Esterases (CE) in 5 proteins; Carbohydrate-Binding Modules (CBM) in 8 proteins

GH1
  E4U62_05750 [QKA52051.1]
  E4U62_04705 [QKA51864.1]
GH2
  E4U62_03775 (EbgA) [QKA51704.1]
  E4U62_21910 [QKA54919.1]
GH3
  E4U62_16195 (NagZ) [QKA53898.1]
  E4U62_08670 (BglX) [QKA52581.1]
GH4
  E4U62_25255 (MelA) [QKA55517.1]
  E4U62_00320 [QKA51056.1]
  E4U62_11280 [QKA53038.1]
GH8
  E4U62_01420 (BcsZ) [QKA51261.1]
GH13
  E4U62_01180 (MalS) [QKA51216.1]
  E4U62_12790 (fragment) [QKA53297.1]
  E4U62_24625 (TreC) [QKA55401.1]
  E4U62_10120 (AmyA) [QKA52826.1]
  E4U62_12785 (fragment) [QKA53296.1]
GH23
  E4U62_04360 (MltC) [QKA55899.1]
  E4U62_06575 (MltF) [QKA52191.1]
  E4U62_23945 (SltY) [QKA55280.1]
  E4U62_14865 (EmtA) [QKA53658.1]
GH23+CBM50+CBM50
  E4U62_22830 (MltD) [QKA55078.1]
GH24
  E4U62_19665 [QKA54512.1]
  E4U62_18240 [QKA54254.1]
  E4U62_06180 (fragment) [QKA52124.1]
  E4U62_17615 [QKA54143.1]
  E4U62_12245 [QKA53208.1]
  E4U62_15275 [QKA53732.1]
  E4U62_15960 [QKA53857.1]
  E4U62_09730 [QKA52760.1]
  E4U62_13180 [QKA53364.1]
  E4U62_14320 [QKA53569.1]
GH25
  E4U62_08860 [QKA52616.1]
GH31
  E4U62_00755 (YicI) [QKA51135.1]
  E4U62_26575 (YihQ) [QKA55756.1]
GH32
  E4U62_07530 [QKA52368.1]
GH37
  E4U62_14810 (TreA) [QKA53647.1]
  E4U62_01480 (TreF) [QKA51272.1]
GH63
  E4U62_03755 [QKA51700.1]
GH65
  E4U62_12825 (YcjT) [QKA53303.1]
GH73
  E4U62_16330 (FlgJ) [QKA53925.1]
GH77
  E4U62_02195 (MalQ) [QKA51409.1]
GH102
  E4U62_05250 (MltA) [QKA51959.1]
GH103
  E4U62_05825 [QKA52064.1]
GH104
  E4U62_15490 [QKA53774.1]
GH127
  E4U62_01150 [QKA51211.1]
GH186
  E4U62_16490 (MdoG) [QKA56025.1]
  E4U62_13985 [QKA53510.1]
GHnc
  E4U62_05030 [QKA51920.1]
  E4U62_00535 (EtgA) [QKA51095.1]
  E4U62_01185 [QKA51217.1]
  E4U62_16250 (YceG) [QKA53909.1]
GT1
  E4U62_16765 [QKA53999.1]
GT2
  E4U62_09165 [QKA52671.1]
  E4U62_08045 (ArnC) [QKA52465.1]
  E4U62_09070 (WcaA) [QKA52653.1]
  E4U62_09090 (WcaE) [QKA52657.1]
  E4U62_09175 [QKA52673.1]
  E4U62_01410 (BcsA) [QKA51259.1]
  E4U62_00950 (WaaH) [QKA51173.1]
  E4U62_17290 (PgaC) [QKA54088.1]
  E4U62_01825 [QKA51335.1]
  E4U62_16485 (MdoH) [QKA53954.1]
GT4
  E4U62_27365 [QKA56118.1]
  E4U62_00910 [QKA51165.1]
  E4U62_09145 (WcaL) [QKA52667.1]
  E4U62_09190 [QKA52676.1]
  E4U62_09115 (WcaI) [QKA52661.1]
  E4U62_00885 [QKA51160.1]
GT5
  E4U62_02115 (GlgA) [QKA51393.1]
GT8
  E4U62_00895 (WaaO) [QKA51162.1]
  E4U62_00905 [QKA51164.1]
GT9
  E4U62_00925 (RfaF) [QKA51168.1]
  E4U62_00880 (RfaQ) [QKA51159.1]
  E4U62_00920 (RfaC) [QKA51167.1]
GT19
  E4U62_22980 (LpxB) [QKA55101.1]
GT20
  E4U62_10450 (OtsA) [QKA52883.1]
GT26
  E4U62_27010 (RffM) [QKA55830.1]
GT28
  E4U62_23425 (MurG) [QKA55186.1]
GT30
  E4U62_00875 [QKA51158.1]
GT35
  E4U62_02120 [QKA51394.1]
  E4U62_02190 (MalP) [QKA51408.1]
GT44
  E4U62_04250 [QKA51788.1]
  E4U62_27770 (ToxB) [QKA56179.1]
  E4U62_04245 (fragment) [QKA51787.1]
GT51
  E4U62_23140 (MrcB) [QKA55131.1]
  E4U62_03105 (MtgA) [QKA51579.1]
  E4U62_06770 (PbpC) [QKA52229.1]
  E4U62_02295 (MrcA) [QKA51429.1]
GT56
  E4U62_27020 (RffT) [QKA55832.1]
GT83
  E4U62_08030 (ArnT) [QKA52462.1]
GT119
  E4U62_20515 (MrdB) [QKA54654.1]
  E4U62_23430 (FtsW) [QKA55187.1]
GT120
  E4U62_27015 (WzyE) [QKA55831.1]
GT121
  E4U62_00915 (RfaL) [QKA51166.1]
GTnc
  E4U62_20895 (NrfB) [QKA54725.1]
  E4U62_09080 (WcaC) [QKA52655.1]
  E4U62_19535 (Nleb2) [QKA54487.1]
  E4U62_04265 (NleB) [QKA51790.1]
CE4+GH153
  E4U62_17285 (PgaB) [QKA54087.1]
CE8
  E4U62_19785 [QKA54532.1]
CE9
  E4U62_20325 (NagA) [QKA54627.1]
  E4U62_03485 (NagA) [QKA51648.1]
CE11
  E4U62_23395 (LpxC) [QKA55180.1]
CBM34+GH13
  E4U62_21630 (MalZ) [QKA54865.1]
CBM48+GH13
  E4U62_02105 (GlgX) [QKA51391.1]
  E4U62_02100 (GlgB) [QKA51390.1]
CBM50
  E4U62_10645 (MepM) [QKA52918.1]
  E4U62_05630 (NlpD) [QKA52028.1]
  E4U62_04890 [QKA51898.1]
  E4U62_06020 (KbP) [QKA52097.1]

Together, these records describe Escherichia coli O157:H7 F8952.